# Biosynthesis of various plant secondary metabolites - Paraburkholderia terrae
KEGG pathway pter00999
Organism: Paraburkholderia terrae (Prokaryotes > Bacteria > Betaproteobacteria > Paraburkholderia)
The steps and any description are KEGG's general ones. This genome's genes are matched to them by orthology.
Class: Metabolism > Biosynthesis of other secondary metabolites

Reactions:
L-Methionine => S-Adenosyl-L-methionine. Orthophosphate + Diphosphate + S-Adenosyl-L-methionine <=> ATP + L-Methionine + H2O (R00177, EC 2.5.1.6). Catalysed by S-adenosylmethionine synthetase: C2L65_00375.
cis-beta-D-Glucosyl-2-hydroxycinnamate => cis-2-Hydroxycinnamate. cis-beta-D-Glucosyl-2-hydroxycinnamate + H2O <=> cis-2-Hydroxycinnamate + D-Glucose (R04998, EC 3.2.1.21). Catalysed by beta-glucosidase: C2L65_22775.
3-Dehydroshikimate => 3,5-Dehydroshikimate. 3-Dehydroshikimate + NADP+ <=> 3,5-Dehydroshikimate + NADPH + H+ (R12885, EC 1.1.1.25). Catalysed by shikimate dehydrogenase: C2L65_13535, C2L65_26740, aroE (C2L65_39910).

Compounds on the reference map, across all species:
S-Adenosyl-L-methionine; Acetyl-CoA; Oxaloacetate; L-Aspartate; L-Methionine; Phosphoenolpyruvate; L-Tryptophan; L-Phenylalanine; L-Tyrosine; Malonyl-CoA; Anthranilate; Agmatine; p-Coumaroyl-CoA; Chorismate; Prephenate; Caffeoyl-CoA; Geranylgeranyl diphosphate; Feruloyl-CoA; trans-Cinnamate; trans,trans-Farnesyl diphosphate; Indole; Shikimate; Coniferyl alcohol; Squalene; Bergaptol; Xanthotoxol; (S)-2,3-Epoxysqualene; 1-O-Galloyl-beta-D-glucose; 3-(2-Hydroxyphenyl)propanoate; Gallate; Scopolin; Bergapten; Scopoletin; trans-2-Hydroxycinnamate; Xanthotoxin; Isopimpinellin; Dihydrocoumarin; 3-Dehydroshikimate; 5-Hydroxyxanthotoxin; Indoleglycerol phosphate; p-Coumaroylagmatine; Pentagalloylglucose; DIMBOA-glucoside; trans-beta-D-Glucosyl-2-hydroxycinnamate; Nicotianamine; (+)-Pinoresinol; cis-2-Hydroxycinnamate; cis-beta-D-Glucosyl-2-hydroxycinnamate; Coumarin; Zeaxanthin; Dronabinol; Cannabidiol; Gramine; Hordatine A; Hordatine B; Crocetin; Crocin; beta-Amyrin; Echinocystic acid; Ginsenoside Rg1; Quillaic acid; Angelicin; Esculetin; Fraxetin; Marmesin; Psoralen; Scoparone; Umbelliferone; Deoxypodophyllotoxin; Dihydroanhydropodorhizol; Lariciresinol; Matairesinol; Cannabidiolic acid; Podophyllotoxin; 3-Hydroxyindolin-2-one; Indolin-2-one; 2'-Deoxymugineic acid; 3''-Deamino-3''-oxonicotianamine; Mugineic acid; 3-Epihydroxymugineic acid; 3-Epihydroxy-2'-deoxymugineic acid; HBOA; DIBOA; DIBOA-glucoside; Picrocrocin; Safranal; Oleanolic acid; trans-Crocetin (beta-D-glucosyl) (beta-D-gentibiosyl) ester; TRIBOA-glucoside; Isoscopoletin; Osthenol; Demethylsuberosin; Secoisolariciresinol; Feruloylagmatine; (+)-Columbianetin; Crocetin dialdehyde; (3S)-3-Hydroxycyclocitral; Dammarenediol-II; beta-D-Glucosyl crocetin; Bis(beta-D-glucosyl) crocetin; beta-D-Gentiobiosyl crocetin; Cannabigerolate; 3,5,7-Trioxododecanoyl-CoA; 2,4-Dihydroxy-6-pentylbenzoate; (-)-Lariciresinol; (-)-Pinoresinol; (+)-Secoisolariciresinol; Ginsenoside Rb1; Protopanaxadiol; Protopanaxatriol; Ginsenoside Rd; Ginsenoside Rg3; Ginsenoside F2; Ginsenoside F1; beta-Citraurin; Bursehernin; (-)-5'-Demethylyatein; Pluviatolide; 6-Hydroxyferuloyl-CoA; 3-(Aminomethyl)indole; (1H-Indol-3-yl)-N-methylmethanamine; Delta9-Tetrahydrocannabinolate; Sideretin; 2,4-Dihydroxycinnamoyl-CoA; Ginsenoside C-K; (20S)-Ginsenoside Rh2; Ginsenoside Rh1; Bergamottin; Epoxybergamottin; 6',7'-Dihydroxybergamottin; 3,5-Dehydroshikimate; 5,8-Dihydroxypsoralen; 8-Hydroxybergapten; 6,7,8-Trihydroxycoumarin; Quillaic acid 3-O-beta-D-glucuronide; Quillaic acid 3-O-beta-D-galactosyl-1,2-beta-D-glucuronide; Quillaic acid 3-O-beta-D-xylosyl-1,3-(beta-D-galactosyl-1,2)-beta-D-glucuronide; Quillaic acid 3-O-alpha-L-rhamnosyl-1,3-(beta-D-galactosyl-1,2)-beta-D-glucuronide; Quillaic acid 3-O-beta-D-xylosyl-1,3-(beta-D-galactosyl-1,2)-beta-D-glucuronide-28-O-beta-D-fucoside; Quillaic acid 3-O-alpha-L-rhamnosyl-1,3-(beta-D-galactosyl-1,2)-beta-D-glucuronide-28-O-beta-D-fucoside; Quillaic acid 3-O-beta-D-xylosyl-1,3-(beta-D-galactosyl-1,2)-beta-D-glucuronide-28-O-alpha-L-rhamnosyl-1,2-beta-D-fucoside; Quillaic acid 3-O-alpha-L-rhamnosyl-1,3-(beta-D-galactosyl-1,2)-beta-D-glucuronide-28-O-alpha-L-rhamnosyl-1,2-beta-D-fucoside; Quillaic acid 3-O-beta-D-xylosyl-1,3-(beta-D-galactosyl-1,2)-beta-D-glucuronide-28-O-beta-D-xylosyl-1,4-alpha-L-rhamnosyl-1,2-beta-D-fucoside; Quillaic acid 3-O-alpha-L-rhamnosyl-1,3-(beta-D-galactosyl-1,2)-beta-D-glucuronide-28-O-beta-D-xylosyl-1,4-alpha-L-rhamnosyl-1,2-beta-D-fucoside; Quillaic acid 3-O-beta-D-xylosyl-1,3-(beta-D-galactosyl-1,2)-beta-D-glucuronide-28-O-beta-D-xylosyl-1,3-beta-D-xylosyl-1,4-alpha-L-rhamnosyl-1,2-beta-D-fucoside; Quillaic acid 3-O-alpha-L-rhamnosyl-1,3-(beta-D-galactosyl-1,2)-beta-D-glucuronide-28-O-beta-D-xylosyl-1,3-beta-D-xylosyl-1,4-alpha-L-rhamnosyl-1,2-beta-D-fucoside; Quillaic acid 3-O-beta-D-xylosyl-1,3-(beta-D-galactosyl-1,2)-beta-D-glucuronide-28-O-beta-D-apiosyl-1,3-beta-D-xylosyl-1,4-alpha-L-rhamnosyl-1,2-beta-D-fucoside; Quillaic acid 3-O-alpha-L-rhamnosyl-1,3-(beta-D-galactosyl-1,2)-beta-D-glucuronide-28-O-beta-D-apiosyl-1,3-beta-D-xylosyl-1,4-alpha-L-rhamnosyl-1,2-beta-D-fucoside; Quillaic acid 3-O-beta-D-xylosyl-1,3-(beta-D-galactosyl-1,2)-beta-D-glucuronide 28-O-beta-D-apiosyl-1,3-beta-D-xylosyl-1,4-(beta-D-glucosyl-1,3)-alpha-L-rhamnosyl-1,2-(alpha-L-rhamnosyl-1,3)-4-O-acetyl-beta-D-fucoside

Related pathways:
Glycolysis / Gluconeogenesis; Citrate cycle (TCA cycle); Cysteine and methionine metabolism; Phenylalanine, tyrosine and tryptophan biosynthesis; Terpenoid backbone biosynthesis
